Pavir.2KG115600 targets (part 2 of 4)
Panicum virgatum, PlantRegMap

Method: promoter motif matches that lie in conserved elements or pass the FunTFBS conservation filter

Targets with a motif in a conserved element, continued:
Pavir.9KG326300, Pavir.1NG475000, Pavir.5NG551200, Pavir.5KG744600, Pavir.2KG405800, Pavir.9NG270400, Pavir.5NG150400, Pavir.4KG386000, Pavir.9KG237300, Pavir.5NG605800, Pavir.9KG231100, Pavir.5KG396400, Pavir.7KG385700, Pavir.1NG544700, Pavir.1NG276700, Pavir.5KG676400, Pavir.5KG609100, Pavir.J221400, Pavir.4KG029000, Pavir.7NG251500, Pavir.5KG031600, Pavir.5KG500700, Pavir.9NG079700, Pavir.J432800, Pavir.2KG327900,
Pavir.1KG409100, Pavir.1KG327300, Pavir.7NG029600, Pavir.5NG560700, Pavir.5NG300300, Pavir.5NG414200, Pavir.9NG134800, Pavir.9KG222800, Pavir.1KG327900, Pavir.5KG499800, Pavir.6NG321900, Pavir.5NG150300, Pavir.1NG179100, Pavir.5NG505000, Pavir.7KG390200, Pavir.5KG255500, Pavir.4NG176700, Pavir.3NG277000, Pavir.1NG540400, Pavir.3KG178900, Pavir.2NG200400, Pavir.2NG331400, Pavir.2NG348200, Pavir.1KG474100, Pavir.5KG701900,
Pavir.4KG404600, Pavir.6NG030700, Pavir.9KG007000, Pavir.8NG120300, Pavir.2NG347100, Pavir.3KG483100, Pavir.8NG224900, Pavir.9NG315200, Pavir.5KG193900, Pavir.3NG070700, Pavir.8KG082500, Pavir.J572600, Pavir.5KG732000, Pavir.4KG330300, Pavir.2NG352700, Pavir.9NG708100, Pavir.2KG587600, Pavir.3KG532900, Pavir.9KG169100, Pavir.4KG338200, Pavir.1NG151600, Pavir.7KG036100, Pavir.2NG210600, Pavir.5KG712500, Pavir.9NG564700,
Pavir.2KG151600, Pavir.2KG171300, Pavir.9NG374500, Pavir.7NG113500, Pavir.9KG026900, Pavir.1KG454400, Pavir.2NG265900, Pavir.9KG431900, Pavir.1KG490100, Pavir.3KG507000, Pavir.5NG490000, Pavir.5KG372200, Pavir.2KG376800, Pavir.5KG057800, Pavir.3KG471100, Pavir.9NG154900, Pavir.5NG154100, Pavir.9KG284600, Pavir.7NG125900, Pavir.4KG384000, Pavir.4NG171700, Pavir.4NG202800, Pavir.4KG306000, Pavir.5NG096900, Pavir.5KG052600,
Pavir.5KG032900, Pavir.9NG254900, Pavir.6KG007800, Pavir.2KG162300, Pavir.6NG341600, Pavir.8KG220400, Pavir.4NG023800, Pavir.6NG321700, Pavir.8KG362000, Pavir.3KG117900, Pavir.5NG328300, Pavir.9KG467400, Pavir.3KG253000, Pavir.8KG181800, Pavir.5NG344000, Pavir.1NG476300, Pavir.5KG202500, Pavir.4KG307000, Pavir.9KG198600, Pavir.3NG307600, Pavir.2NG182000, Pavir.9KG506000, Pavir.8KG288000, Pavir.3KG338200, Pavir.8KG116800,
Pavir.1NG381300, Pavir.8KG080200, Pavir.5KG021400, Pavir.9KG469300, Pavir.2NG523300, Pavir.6KG143300, Pavir.5KG335400, Pavir.5KG074800, Pavir.5NG606000, Pavir.4NG175400, Pavir.9KG027600, Pavir.1KG377500, Pavir.5KG648600, Pavir.3KG177100, Pavir.9KG621400, Pavir.3NG319100, Pavir.6KG039600, Pavir.6NG078900, Pavir.6KG084500, Pavir.2KG148400, Pavir.5NG561600, Pavir.5NG034100, Pavir.3NG085400, Pavir.9NG565900, Pavir.5NG603000,
Pavir.3KG090100, Pavir.3KG423300, Pavir.9KG600600, Pavir.2KG192400, Pavir.J193300, Pavir.6NG046400, Pavir.4NG327400, Pavir.9KG074700, Pavir.9NG516000, Pavir.9NG513100, Pavir.2NG577400, Pavir.6NG025700, Pavir.7KG307200, Pavir.5NG469700, Pavir.4NG260500, Pavir.9NG469200, Pavir.2NG622200, Pavir.5KG028300, Pavir.2KG364200, Pavir.5KG629200, Pavir.7KG208100, Pavir.9KG109200, Pavir.5NG159400, Pavir.7KG081100, Pavir.7NG103100,
Pavir.7KG323700, Pavir.4KG389000, Pavir.J519400, Pavir.9NG079800, Pavir.2KG566100, Pavir.4KG196700, Pavir.J403400, Pavir.3KG526400, Pavir.9KG245100, Pavir.J230300, Pavir.6KG115900, Pavir.4NG104100, Pavir.4NG019600, Pavir.2NG490400, Pavir.9KG636500, Pavir.2KG574900, Pavir.1NG516600, Pavir.3KG362900, Pavir.3KG552100, Pavir.6KG252300, Pavir.1KG481000, Pavir.5NG195100, Pavir.8KG131100, Pavir.2NG483900, Pavir.1NG112100,
Pavir.9KG187600, Pavir.1KG523800, Pavir.3KG213100, Pavir.1NG534100, Pavir.9NG220400, Pavir.9KG225800, Pavir.2KG496000, Pavir.2KG317800, Pavir.2KG576700, Pavir.5KG179700, Pavir.9KG091800, Pavir.3NG073400, Pavir.5KG746500, Pavir.4NG240300, Pavir.2NG508300, Pavir.1NG111900, Pavir.4NG057600, Pavir.3KG244900, Pavir.5KG187600, Pavir.9NG077100, Pavir.2KG085000, Pavir.3KG335300, Pavir.1NG008100, Pavir.4KG053200, Pavir.8NG016600,
Pavir.4KG280900, Pavir.5NG384400, Pavir.4KG372500, Pavir.6KG002500, Pavir.5KG140700, Pavir.6KG035100, Pavir.7NG440500, Pavir.4NG249900, Pavir.5KG064800, Pavir.7NG134900, Pavir.J462600, Pavir.6KG048400, Pavir.5NG484000, Pavir.6NG098400, Pavir.7KG306300, Pavir.2NG403000, Pavir.9KG064600, Pavir.9NG300900, Pavir.6NG003400, Pavir.2KG570400, Pavir.9NG374400, Pavir.3KG101200, Pavir.2KG270500, Pavir.1KG189800, Pavir.6KG329000,
Pavir.5NG603100, Pavir.6KG205300, Pavir.7KG159400, Pavir.J373900, Pavir.6NG340000, Pavir.9NG117600, Pavir.4KG329100, Pavir.9KG099700, Pavir.5KG175600, Pavir.5KG550400, Pavir.4NG239600, Pavir.4NG089200, Pavir.5KG623200, Pavir.5KG358600, Pavir.5NG459100, Pavir.1NG451300, Pavir.4KG362700, Pavir.3KG241200, Pavir.5NG003000, Pavir.5KG613600, Pavir.3NG046100, Pavir.3KG349000, Pavir.1KG072000, Pavir.1KG532900, Pavir.9NG241300,
Pavir.2KG003400, Pavir.3KG163000, Pavir.7KG405700, Pavir.3KG311000, Pavir.3KG311500, Pavir.2NG500600, Pavir.6NG244600, Pavir.8KG200500, Pavir.9NG826000, Pavir.1KG216900, Pavir.7KG225000, Pavir.9NG033500, Pavir.6KG304800, Pavir.2KG358100, Pavir.3NG059100, Pavir.9NG793200, Pavir.4KG238400, Pavir.7KG072400, Pavir.9NG139100, Pavir.9NG299700, Pavir.4KG333300, Pavir.9KG446900, Pavir.7NG144200, Pavir.4KG317600, Pavir.6NG283700,
Pavir.5KG341700, Pavir.5KG055400, Pavir.7NG190900, Pavir.4KG174100, Pavir.5KG039400, Pavir.3NG081500, Pavir.2NG405400, Pavir.4NG015800, Pavir.2NG523700, Pavir.1NG010200, Pavir.9NG533500, Pavir.9NG413300, Pavir.6KG362000, Pavir.J507200, Pavir.7KG240700, Pavir.7NG408400, Pavir.4KG357400, Pavir.2KG162100, Pavir.J474600, Pavir.9KG518200, Pavir.1NG302800, Pavir.9KG219200, Pavir.1NG106000, Pavir.9KG476600, Pavir.9NG583600,
Pavir.9KG048000, Pavir.4NG001100, Pavir.3NG197200, Pavir.1NG563000, Pavir.7KG045400, Pavir.2NG554200, Pavir.6NG273800, Pavir.7KG124000, Pavir.J072900, Pavir.7NG217500, Pavir.J591100, Pavir.7KG076600, Pavir.9KG406800, Pavir.1NG033400, Pavir.3KG559700, Pavir.4KG374700, Pavir.9KG018700, Pavir.9KG302700, Pavir.3KG148200, Pavir.8NG298400, Pavir.2KG527900, Pavir.3KG246800, Pavir.9NG278900, Pavir.6KG082800, Pavir.J204700,
Pavir.9NG281100, Pavir.2NG583000, Pavir.6NG047500, Pavir.4KG173000, Pavir.1KG443500, Pavir.6NG322200, Pavir.5KG063600, Pavir.3KG478300, Pavir.2NG542700, Pavir.7KG356900, Pavir.9KG198500, Pavir.J586000, Pavir.2NG463300, Pavir.4KG337800, Pavir.2KG089600, Pavir.5NG549900, Pavir.1NG028600, Pavir.3NG309900, Pavir.1NG383100, Pavir.1NG264100, Pavir.7KG084700, Pavir.7KG294200, Pavir.1NG225500, Pavir.5KG123200, Pavir.5NG188000,
Pavir.6KG380500, Pavir.5KG358300, Pavir.1NG497900, Pavir.9NG613700, Pavir.2NG567900, Pavir.9NG108600, Pavir.1KG335100, Pavir.2NG638700, Pavir.4NG039100, Pavir.9KG184100, Pavir.3KG309700, Pavir.8KG188100, Pavir.9KG178500, Pavir.5NG095500, Pavir.4KG084900, Pavir.2KG386600, Pavir.9NG105600, Pavir.1NG388000, Pavir.8KG034700, Pavir.9NG362400, Pavir.1KG314600, Pavir.7NG430200, Pavir.5KG524900, Pavir.7KG130900, Pavir.6KG361400,
Pavir.3NG154200, Pavir.5NG371800, Pavir.9KG382500, Pavir.5NG565800, Pavir.1KG395600, Pavir.7NG019300, Pavir.3KG132500, Pavir.7NG335200, Pavir.9KG080700, Pavir.5KG598400, Pavir.1KG314400, Pavir.7KG387200, Pavir.5KG551900, Pavir.J121200, Pavir.9KG485800, Pavir.J513500, Pavir.5KG044200, Pavir.5KG353000, Pavir.9KG554300, Pavir.8KG080900, Pavir.9NG818500, Pavir.5KG723200, Pavir.7KG157400, Pavir.9NG484600, Pavir.9NG760400,
Pavir.6KG005900, Pavir.9NG044400, Pavir.1NG495200, Pavir.1KG553600, Pavir.J293300, Pavir.5NG000400, Pavir.2NG441900, Pavir.9KG230300, Pavir.1NG309000, Pavir.9NG082900, Pavir.1KG541400, Pavir.9KG284900, Pavir.2NG391800, Pavir.4NG094000, Pavir.2KG399700, Pavir.2KG051800, Pavir.1KG412700, Pavir.J528800, Pavir.J267800, Pavir.4NG248700, Pavir.5NG480400, Pavir.1NG279200, Pavir.7KG279700, Pavir.5NG071600, Pavir.4NG094700,
Pavir.4NG137700, Pavir.J756600, Pavir.5KG633500, Pavir.J570400, Pavir.9KG099500, Pavir.2NG444800, Pavir.J425000, Pavir.J233900, Pavir.J051200, Pavir.1KG066300, Pavir.6KG163400, Pavir.1NG390800, Pavir.2NG419200, Pavir.1KG252100, Pavir.7KG371600, Pavir.7NG337900, Pavir.2NG503000, Pavir.J368600, Pavir.9NG543200, Pavir.9NG803900, Pavir.9NG036700, Pavir.5NG632600, Pavir.2KG586000, Pavir.9KG566300, Pavir.5KG592300,
Pavir.5NG071700, Pavir.1KG066500, Pavir.2NG239900, Pavir.8NG231000, Pavir.9NG760700, Pavir.8NG346600, Pavir.3KG549100, Pavir.J672800, Pavir.2NG099000, Pavir.3KG279500, Pavir.4KG304800, Pavir.9NG629800, Pavir.3KG357000, Pavir.J638600, Pavir.4NG281400, Pavir.3KG245500, Pavir.5KG470100, Pavir.5KG550500, Pavir.5KG280600, Pavir.9KG017200, Pavir.6KG265100, Pavir.7KG150700, Pavir.5KG356700, Pavir.2NG108100, Pavir.5NG512000,
Pavir.3KG156700, Pavir.1KG295700, Pavir.9KG409700, Pavir.5KG613500, Pavir.9NG733900, Pavir.8KG096800, Pavir.J295800, Pavir.8NG244900, Pavir.7KG286700, Pavir.J335900, Pavir.1KG469400, Pavir.8NG152800, Pavir.1KG469700, Pavir.1KG103600, Pavir.9NG471700, Pavir.9NG658500, Pavir.9NG171000, Pavir.7KG391400, Pavir.J126200, Pavir.9KG456800, Pavir.7NG199900, Pavir.4KG285300, Pavir.9NG189100, Pavir.9NG502500, Pavir.2KG005000,
Pavir.7KG181400, Pavir.5NG155300, Pavir.2NG493000, Pavir.8NG054400, Pavir.J072500, Pavir.9NG212000, Pavir.5KG088000, Pavir.4KG234200, Pavir.5KG464100, Pavir.9KG138600, Pavir.5KG152300, Pavir.5KG290600, Pavir.1KG466200, Pavir.9NG089000, Pavir.2KG467400, Pavir.9NG447400, Pavir.9KG073400, Pavir.2KG268900, Pavir.2NG041700, Pavir.9NG025700, Pavir.7NG201400, Pavir.9NG049400, Pavir.J372700, Pavir.1KG536800, Pavir.7NG387600,
Pavir.8KG084400, Pavir.6KG025500, Pavir.3KG155600, Pavir.9KG649100, Pavir.8NG066900, Pavir.2KG318600, Pavir.5NG187800, Pavir.2NG593800, Pavir.9NG656600, Pavir.8NG217600, Pavir.9KG156900, Pavir.5KG520100, Pavir.3KG446800, Pavir.5KG669400, Pavir.6NG295800, Pavir.9NG584500, Pavir.9NG032100, Pavir.7NG264400, Pavir.1KG415500, Pavir.2NG582500, Pavir.J574500, Pavir.1KG322900, Pavir.1KG444800, Pavir.6KG286000, Pavir.4NG202200,
Pavir.6NG327200, Pavir.5KG088500, Pavir.6NG281500, Pavir.5NG605200, Pavir.5KG080800, Pavir.5KG501500, Pavir.5KG501300, Pavir.3KG170300, Pavir.2NG202900, Pavir.5KG165100, Pavir.6KG034700, Pavir.9NG416500, Pavir.4KG159100, Pavir.6NG097200, Pavir.2NG178000, Pavir.9KG125900, Pavir.5NG166500, Pavir.6KG104100, Pavir.9NG606200, Pavir.9NG396500, Pavir.3KG445800, Pavir.9NG794700, Pavir.9NG553800, Pavir.2NG622000, Pavir.9NG429300,
Pavir.9NG540700, Pavir.9KG246600, Pavir.4NG045300, Pavir.9KG473500, Pavir.1KG154000, Pavir.6KG339100, Pavir.3KG253700, Pavir.1NG556700, Pavir.2NG520500, Pavir.5KG082300, Pavir.2NG455800, Pavir.6KG379800, Pavir.3KG139700, Pavir.9NG653300, Pavir.J310100, Pavir.1NG382100, Pavir.9NG570500, Pavir.9KG456000, Pavir.5KG668700, Pavir.9NG491700, Pavir.9NG681100, Pavir.9NG819500, Pavir.9KG335100, Pavir.5NG507000, Pavir.3KG091000,
Pavir.7KG029600, Pavir.2KG489400, Pavir.2KG279300, Pavir.2NG286800, Pavir.5NG318900, Pavir.7KG284400, Pavir.7NG004400, Pavir.9NG296300, Pavir.5KG147300, Pavir.5NG384100, Pavir.4NG271900, Pavir.8KG106300, Pavir.7NG063600, Pavir.3KG297400, Pavir.3KG487700, Pavir.6KG043700, Pavir.5KG289800, Pavir.4KG094300, Pavir.5KG181400, Pavir.3KG209800, Pavir.9NG084300, Pavir.1NG046300, Pavir.6KG255800, Pavir.9NG404800, Pavir.J668200,
Pavir.1NG260400, Pavir.J337200, Pavir.2NG512000, Pavir.9NG367600, Pavir.8KG289800, Pavir.3KG006800, Pavir.9KG388800, Pavir.3KG324000, Pavir.9KG094500, Pavir.5NG129700, Pavir.1KG029100, Pavir.5NG526500, Pavir.6NG236000, Pavir.5KG428500, Pavir.2KG441900, Pavir.7KG405900, Pavir.7KG353200, Pavir.6NG268600, Pavir.3KG265500, Pavir.3KG338100, Pavir.J238400, Pavir.7NG159800, Pavir.9KG400600, Pavir.2NG627100, Pavir.9NG370500,
Pavir.4KG118300, Pavir.7NG345400, Pavir.5NG402700, Pavir.7KG360600, Pavir.4NG197800, Pavir.5KG339200, Pavir.9NG156200, Pavir.4NG078600, Pavir.8KG389300, Pavir.9NG382200, Pavir.1KG272200, Pavir.1NG422600, Pavir.7KG231500, Pavir.9KG399400, Pavir.7NG272600, Pavir.3KG017300, Pavir.1NG341200, Pavir.1KG511500, Pavir.6NG352600, Pavir.5KG076000, Pavir.5KG154100, Pavir.5KG168100, Pavir.8KG225200, Pavir.2KG243400, Pavir.9KG584300,
Pavir.1NG326800, Pavir.6KG307500, Pavir.J095300, Pavir.5KG681300, Pavir.2NG011400, Pavir.3KG170600, Pavir.9KG109300, Pavir.6KG355300, Pavir.7NG291400, Pavir.2NG505900, Pavir.2KG491300, Pavir.9KG383000, Pavir.9NG405400, Pavir.3KG229400, Pavir.6KG360800, Pavir.6KG403000, Pavir.9NG797900, Pavir.2NG624000, Pavir.9NG521100, Pavir.5KG198000, Pavir.5KG561900, Pavir.9KG392500, Pavir.4KG002200, Pavir.9KG479800, Pavir.4KG369500,
Pavir.1KG532200, Pavir.3NG262000, Pavir.1NG046400, Pavir.7KG330300, Pavir.9NG141000, Pavir.9NG668900, Pavir.1NG024700, Pavir.7NG168100, Pavir.9NG469100, Pavir.J612300, Pavir.9KG036000, Pavir.4KG053900, Pavir.6NG120800, Pavir.2KG010600, Pavir.1KG081100, Pavir.2NG438400, Pavir.6KG252800, Pavir.9KG159600, Pavir.7KG376200, Pavir.2NG314600, Pavir.5KG501900, Pavir.2NG419900, Pavir.2NG392100, Pavir.9KG429100, Pavir.4NG182700,
Pavir.3KG077100, Pavir.9NG397400, Pavir.7KG122800, Pavir.5NG297000, Pavir.1NG218100, Pavir.1KG220400, Pavir.5KG216800, Pavir.9KG440100, Pavir.5KG675600, Pavir.6KG343200, Pavir.J503700, Pavir.6NG269500, Pavir.3KG295900, Pavir.7KG280600, Pavir.5NG552200, Pavir.3KG133300, Pavir.1KG094100, Pavir.9KG371400, Pavir.2KG382900, Pavir.9NG724400, Pavir.2NG461500, Pavir.5NG247900, Pavir.3NG073300, Pavir.J086100, Pavir.J073700,
Pavir.9KG589000, Pavir.1NG345700, Pavir.9NG055300, Pavir.2KG356900, Pavir.7NG214100, Pavir.3KG383700, Pavir.7NG391600, Pavir.9NG783700, Pavir.5KG599600, Pavir.9NG511900, Pavir.5NG584500, Pavir.1NG300600, Pavir.3KG022300, Pavir.9NG375100, Pavir.7KG264900, Pavir.7NG163300, Pavir.8NG092400, Pavir.1NG446500, Pavir.7KG234700, Pavir.2NG586600, Pavir.J470000, Pavir.5NG178900, Pavir.9KG652600, Pavir.3KG302400, Pavir.5KG336600,
Pavir.3NG065200, Pavir.5KG613400, Pavir.6NG177100, Pavir.7NG233100, Pavir.2NG647900, Pavir.1NG486100, Pavir.2NG240100, Pavir.3KG122100, Pavir.9KG606100, Pavir.8KG181000, Pavir.9NG681600, Pavir.1KG252900, Pavir.5NG311700, Pavir.6NG191500, Pavir.3NG063200, Pavir.1KG523700, Pavir.5NG346000, Pavir.9NG278500, Pavir.9NG690100, Pavir.4KG320400, Pavir.3KG294800, Pavir.1NG401000, Pavir.9KG623700, Pavir.5NG616300, Pavir.5NG413700,
Pavir.J467700, Pavir.5NG612500, Pavir.9KG262400, Pavir.7KG185500, Pavir.7KG133800, Pavir.2KG362400, Pavir.7KG333000, Pavir.9NG271000, Pavir.1NG468000, Pavir.2KG534700, Pavir.5NG375100, Pavir.6KG064300, Pavir.5KG485300, Pavir.5KG768100, Pavir.J336000, Pavir.8NG125000, Pavir.9NG028200, Pavir.5KG650600, Pavir.6KG013200, Pavir.J504600, Pavir.2KG570500, Pavir.4NG181200, Pavir.4NG030500, Pavir.5KG537400, Pavir.2NG421900,
Pavir.9NG438400, Pavir.2KG117800, Pavir.9KG648800, Pavir.2NG182400, Pavir.6NG048900, Pavir.9NG528800, Pavir.6NG283600, Pavir.5NG075500, Pavir.9NG280300, Pavir.1KG455500, Pavir.9NG225200, Pavir.2NG588900, Pavir.J495200, Pavir.5KG682600, Pavir.3NG071500, Pavir.6KG360000, Pavir.1KG433900, Pavir.7KG379800, Pavir.4NG297900, Pavir.1NG029800, Pavir.6KG401100, Pavir.1KG453300, Pavir.9KG225900, Pavir.7NG004100, Pavir.9KG135700,
Pavir.5KG453600, Pavir.J627200, Pavir.8NG152400, Pavir.3NG312400, Pavir.5KG696200, Pavir.7NG397000, Pavir.1NG118800, Pavir.8KG192600, Pavir.6KG291700, Pavir.6KG416000, Pavir.2NG332100, Pavir.3NG237100, Pavir.5KG186000, Pavir.5KG549700, Pavir.6NG296500, Pavir.8NG125900, Pavir.4KG203500, Pavir.4NG325100, Pavir.J162000, Pavir.9KG086600, Pavir.1NG449200, Pavir.1NG414400, Pavir.5NG574100, Pavir.5KG030900, Pavir.7KG347400,
Pavir.3KG571600, Pavir.9NG776800, Pavir.9NG697600, Pavir.J505800, Pavir.1NG009600, Pavir.J231000, Pavir.7KG201000, Pavir.5NG114700, Pavir.9KG061100, Pavir.1KG202500, Pavir.5NG546300, Pavir.2NG032900, Pavir.5NG128600, Pavir.9NG168700, Pavir.3KG302300, Pavir.5NG208100, Pavir.9KG019200, Pavir.5NG644300, Pavir.5KG484100, Pavir.7KG158500, Pavir.5NG432900, Pavir.9NG766500, Pavir.7NG047100, Pavir.7KG158300, Pavir.6NG137200,
Pavir.9KG457400, Pavir.5NG176300, Pavir.7KG306000, Pavir.9NG036400, Pavir.6KG054500, Pavir.3NG186100, Pavir.7KG383900, Pavir.9NG534800, Pavir.5NG602800, Pavir.6NG021600, Pavir.1KG138500, Pavir.1NG289900, Pavir.2NG504800, Pavir.J266400, Pavir.9KG398200, Pavir.4KG152600, Pavir.5NG383700, Pavir.8KG044600, Pavir.5NG200700, Pavir.2NG392500, Pavir.2NG473600, Pavir.7NG426500, Pavir.J426000, Pavir.7NG113900, Pavir.5KG460000,
Pavir.4KG065700, Pavir.2NG087900, Pavir.4KG247500, Pavir.1KG510600, Pavir.9KG535800, Pavir.1NG062300, Pavir.2KG456300, Pavir.2KG554600, Pavir.4NG027700, Pavir.J740400, Pavir.4KG385400, Pavir.9KG576200, Pavir.7NG270000, Pavir.5NG032700, Pavir.2NG264600, Pavir.2NG422000, Pavir.7KG083800, Pavir.J530900, Pavir.J520400, Pavir.9NG611500, Pavir.6NG317500, Pavir.7KG161100, Pavir.4KG360000, Pavir.7KG158400, Pavir.9KG450000,
Pavir.2KG364600, Pavir.6NG251500, Pavir.J120200, Pavir.4NG284300, Pavir.9KG205700, Pavir.2KG397100, Pavir.9KG646800, Pavir.9NG713400, Pavir.9KG238300, Pavir.2NG142600, Pavir.9NG681200, Pavir.5NG591800, Pavir.2NG601800, Pavir.2NG647200, Pavir.3NG026800, Pavir.1NG322100, Pavir.2KG350700, Pavir.1NG352400, Pavir.1KG324600, Pavir.9NG604600, Pavir.1KG525900, Pavir.1KG257000, Pavir.3KG321500, Pavir.5NG095800, Pavir.6KG082900,
Pavir.7KG103000, Pavir.7NG154800, Pavir.6NG321800, Pavir.5KG395800, Pavir.8KG311500, Pavir.9NG235500, Pavir.8KG104500, Pavir.9NG736500, Pavir.6NG111700, Pavir.5KG419200, Pavir.4NG320500, Pavir.2NG492000, Pavir.3KG541700, Pavir.4KG344800, Pavir.1NG243700, Pavir.2NG389000, Pavir.6NG360300, Pavir.J039700, Pavir.9NG321600, Pavir.4KG389700, Pavir.7NG269000, Pavir.2KG043000, Pavir.5KG444300, Pavir.2NG582700, Pavir.9NG708000,
Pavir.9NG074800, Pavir.2NG033400, Pavir.2NG077600, Pavir.2KG106800, Pavir.7KG124100, Pavir.6KG317300, Pavir.9KG375900, Pavir.2KG143400, Pavir.3KG172500, Pavir.2KG518700, Pavir.9NG267300, Pavir.5KG208200, Pavir.6KG337400, Pavir.5NG122900, Pavir.4KG300300, Pavir.4KG393000, Pavir.9KG496000, Pavir.2KG278900, Pavir.9NG833200, Pavir.8NG216700, Pavir.5NG204800, Pavir.5KG096000, Pavir.9NG627000, Pavir.1KG393900, Pavir.9NG341100,
Pavir.9NG056600, Pavir.7KG354100, Pavir.9NG617700, Pavir.9KG565300, Pavir.9NG235100, Pavir.J507300, Pavir.6NG223300, Pavir.4KG384200, Pavir.9KG475900, Pavir.7KG154800, Pavir.9KG044700, Pavir.9KG179500, Pavir.9NG456500, Pavir.2NG286700, Pavir.2KG134300, Pavir.9NG477900, Pavir.6NG030900, Pavir.2KG217100, Pavir.2KG388700, Pavir.6KG387300, Pavir.8NG010200, Pavir.5KG338100, Pavir.5KG084000, Pavir.J616700, Pavir.1NG372000,
Pavir.J166500, Pavir.5KG000300, Pavir.9NG215100, Pavir.2NG284100, Pavir.1NG116100, Pavir.3NG134500, Pavir.8KG010400, Pavir.7KG157500, Pavir.1KG540600, Pavir.9NG785700, Pavir.9KG016900, Pavir.6KG319000, Pavir.4NG079700, Pavir.4NG076600, Pavir.J106600, Pavir.2NG199500, Pavir.5NG630500, Pavir.5NG289000, Pavir.3KG055300, Pavir.1KG146700, Pavir.9NG051300, Pavir.6KG353200, Pavir.4KG172100, Pavir.6KG306100, Pavir.3NG100500,
Pavir.4NG204000, Pavir.1NG251800, Pavir.1NG276100, Pavir.9NG033600, Pavir.4NG081000, Pavir.2NG245300, Pavir.9NG615100, Pavir.1NG560100, Pavir.5KG502400, Pavir.5KG049200, Pavir.1KG236500, Pavir.9KG182400, Pavir.J460800, Pavir.9NG714400, Pavir.7NG337800, Pavir.7NG039200, Pavir.5KG186900, Pavir.4KG364000, Pavir.1KG443400, Pavir.7KG157800, Pavir.7KG313800, Pavir.1NG293500, Pavir.6NG169900, Pavir.1KG363100, Pavir.2NG618800,
Pavir.9KG562500, Pavir.7KG121400, Pavir.3NG226500, Pavir.9KG181300, Pavir.2KG570900, Pavir.9NG016700, Pavir.4KG324000, Pavir.3KG105800, Pavir.9KG190700, Pavir.6NG019800, Pavir.5NG630800, Pavir.1NG411300, Pavir.9KG262200, Pavir.7KG284100, Pavir.6KG031800, Pavir.1KG498400, Pavir.1NG366700, Pavir.4NG242800, Pavir.5NG574700, Pavir.2NG318100, Pavir.1NG382200, Pavir.1KG120200, Pavir.J633400, Pavir.2KG534800, Pavir.9NG222900,
Pavir.6KG119300, Pavir.7KG279200, Pavir.5NG585000, Pavir.6KG257000, Pavir.3NG283400, Pavir.6NG011300, Pavir.5NG000600, Pavir.5KG564300, Pavir.5NG073100, Pavir.1NG106300, Pavir.1NG260900, Pavir.7KG394500, Pavir.J290600, Pavir.3KG189000, Pavir.5NG601800, Pavir.J619900, Pavir.5NG198800, Pavir.3KG101100, Pavir.4KG134800, Pavir.6NG119500, Pavir.2NG493100, Pavir.3NG004100, Pavir.8NG231600, Pavir.5NG323100, Pavir.1NG123000,
Pavir.1NG054800, Pavir.5NG088300, Pavir.J560000, Pavir.9KG433200, Pavir.1KG041500, Pavir.9NG682400, Pavir.5KG766200, Pavir.5KG636900, Pavir.1KG394700, Pavir.5KG286300, Pavir.1NG520900, Pavir.7KG386100, Pavir.4KG309500, Pavir.7NG196200, Pavir.9NG766600, Pavir.1NG001500, Pavir.1NG156500, Pavir.3KG211400, Pavir.1NG550100, Pavir.2KG136300, Pavir.3KG328700, Pavir.7NG276500, Pavir.3KG090900, Pavir.9KG231000, Pavir.9KG305600,
Pavir.4NG325200, Pavir.4NG169400, Pavir.5NG580500, Pavir.7NG317900, Pavir.9NG107400, Pavir.2NG075000, Pavir.4NG116800, Pavir.4KG392200, Pavir.2NG199400, Pavir.4KG390900, Pavir.8NG093100, Pavir.9KG544300, Pavir.7KG146700, Pavir.J214200, Pavir.3KG035100, Pavir.8KG257900, Pavir.9KG450700, Pavir.9KG205800, Pavir.9KG627800, Pavir.J303900, Pavir.4KG164900, Pavir.J184100, Pavir.J441300, Pavir.2KG047000, Pavir.3KG120200,
Pavir.2NG063700, Pavir.3NG190100, Pavir.5KG197900, Pavir.6NG241300, Pavir.6NG239400, Pavir.J193000, Pavir.4KG279200, Pavir.9KG557200, Pavir.4KG016100, Pavir.9NG560200, Pavir.1NG288000, Pavir.3KG431700, Pavir.1NG238700, Pavir.9KG185400, Pavir.1NG222900, Pavir.7KG143000, Pavir.5KG069200, Pavir.9KG200600, Pavir.1NG245300, Pavir.1KG513200, Pavir.3KG513800, Pavir.1KG076200, Pavir.2KG136000, Pavir.5KG722600, Pavir.7KG381800,
Pavir.5KG168900, Pavir.4KG195500, Pavir.9KG310500, Pavir.3KG539900, Pavir.9KG070700, Pavir.6KG308900, Pavir.2NG061300, Pavir.2KG040900, Pavir.2NG372300, Pavir.9KG008300, Pavir.5NG422100, Pavir.7NG054500, Pavir.J218900, Pavir.3NG110400, Pavir.6NG303000, Pavir.9NG128800, Pavir.6NG352900, Pavir.J462400, Pavir.9NG315900, Pavir.9NG552800, Pavir.3KG221500, Pavir.1NG377900, Pavir.2NG263400, Pavir.5NG451000, Pavir.1NG009500,
Pavir.6NG264800, Pavir.9KG384800, Pavir.2KG364500, Pavir.2KG265900, Pavir.6KG293800, Pavir.9NG812200, Pavir.4NG297700, Pavir.2NG033100, Pavir.6NG109400, Pavir.7KG301600, Pavir.9NG177000, Pavir.6NG033900, Pavir.1KG529600, Pavir.3KG100400, Pavir.8NG167100, Pavir.9KG276600, Pavir.1NG181600, Pavir.J567000, Pavir.J401700, Pavir.5KG049300, Pavir.6KG065800, Pavir.1KG493800, Pavir.1KG394900, Pavir.5NG048500, Pavir.J533100,
Pavir.8NG113400, Pavir.4NG172700, Pavir.5KG005100, Pavir.J221800, Pavir.2KG563300, Pavir.7KG029700, Pavir.9NG614700, Pavir.9KG552700, Pavir.5KG138800, Pavir.6KG341800, Pavir.J510000, Pavir.1NG560600, Pavir.1NG472800, Pavir.J349800, Pavir.J483900, Pavir.7KG084800, Pavir.6NG065000, Pavir.9KG063200, Pavir.8KG301800, Pavir.8NG050600, Pavir.4KG365600, Pavir.9NG469000, Pavir.5KG087500, Pavir.5NG634600, Pavir.9NG117400,
Pavir.7KG157700, Pavir.5NG035400, Pavir.9KG505600, Pavir.5KG486300, Pavir.6NG143600, Pavir.9KG214900, Pavir.5NG398600, Pavir.9NG239200, Pavir.4NG039200, Pavir.9NG603500, Pavir.5NG526400, Pavir.5NG112100, Pavir.5KG417300, Pavir.9NG699700, Pavir.8KG181900, Pavir.9KG053000, Pavir.1KG383900, Pavir.4KG343600, Pavir.4KG409300, Pavir.5NG080400, Pavir.9KG570800, Pavir.5NG100000, Pavir.1NG277000, Pavir.4KG083400, Pavir.5KG032800,
Pavir.9KG519200, Pavir.6KG311800, Pavir.1NG404900, Pavir.J660800, Pavir.5KG289100, Pavir.5NG063400, Pavir.3KG552500, Pavir.6NG296900, Pavir.3NG234100, Pavir.2NG452900, Pavir.9NG568200, Pavir.2NG359900, Pavir.7NG399100, Pavir.5NG160300, Pavir.8KG178500, Pavir.4KG209000, Pavir.9KG603200, Pavir.9KG482400, Pavir.4NG273900, Pavir.8NG074700, Pavir.5NG046300, Pavir.3KG253500, Pavir.2NG062900, Pavir.5KG151900, Pavir.2NG158000,
Pavir.2KG272300, Pavir.9NG109900, Pavir.7KG020600, Pavir.2KG410200, Pavir.7KG189300, Pavir.9KG549900, Pavir.1NG515300, Pavir.1KG456500, Pavir.9NG557400, Pavir.5KG566000, Pavir.4KG020800, Pavir.9KG019100, Pavir.6KG175200, Pavir.8NG056400, Pavir.9NG230200, Pavir.5NG535700, Pavir.7KG010300, Pavir.J365100, Pavir.6KG032700, Pavir.9KG566500, Pavir.1NG421500, Pavir.6KG021100, Pavir.1NG361000, Pavir.4NG240900, Pavir.5KG173200,
Pavir.J551600, Pavir.9KG410200, Pavir.5NG404300, Pavir.2NG205700, Pavir.J275400, Pavir.9KG193000, Pavir.9KG528000, Pavir.7NG030100, Pavir.9KG063300, Pavir.6NG164500, Pavir.6KG059100, Pavir.9KG548600, Pavir.9NG577200, Pavir.3KG373000, Pavir.J400000, Pavir.9KG230400, Pavir.1KG120100, Pavir.4NG241700, Pavir.5KG603600, Pavir.1KG030800, Pavir.6KG388500, Pavir.5NG639200, Pavir.7KG265800, Pavir.2NG569300, Pavir.5KG013500,
Pavir.1NG153500, Pavir.7NG365100, Pavir.9NG792700, Pavir.2KG448300, Pavir.2KG357100, Pavir.3KG013800, Pavir.9KG411300, Pavir.3KG404700, Pavir.9KG579500, Pavir.2NG278000, Pavir.6KG381700, Pavir.3KG182800, Pavir.1KG281100, Pavir.9NG626700, Pavir.9KG497600, Pavir.9NG308400, Pavir.3KG253600, Pavir.4NG108000, Pavir.6NG205000, Pavir.5KG092600, Pavir.2KG228600, Pavir.7KG379900, Pavir.7KG259300, Pavir.5NG373600, Pavir.7KG434200
